Organism: Ananas comosus
Source: MapMan bin assignment (PLAZA 5.0)

Genes assigned to this bin (1):
- Aco008417

MapMan bin: Amino acid metabolism > degradation > branched-chain amino acid > valine > 3-hydroxyisobutyrate dehydrogenase
Identifier: 4.2.7.6.1
Parent bin: Amino acid metabolism > degradation > branched-chain amino acid > valine
